Organism: Kosakonia cowanii JCM 10956 = DSM 18146. Proteins placed by automatic annotation (unreviewed entries).

Sub-pathway: phosphatidylglycerol from CDP-diacylglycerol
Step 1 of 2: CDP-diacylglycerol--glycerol-3-phosphate 1-phosphatidyltransferase (EC 2.7.8.5). Genes: pgsA (BWI95_19380, A0A807LL18)
  a CDP-1,2-diacyl-sn-glycerol + sn-glycerol 3-phosphate = a 1,2-diacyl-sn-glycero-3-phospho-(1'-sn-glycero-3'-phosphate) + CMP + H(+) [RHEA:12593]
Step 2 of 2: phosphatidylglycerophosphatase (EC 3.1.3.27). Genes: BWI95_11005 (A0A807LH13)
  a 1,2-diacyl-sn-glycero-3-phospho-(1'-sn-glycero-3'-phosphate) + H2O = a 1,2-diacyl-sn-glycero-3-phospho-(1'-sn-glycerol) + phosphate [RHEA:33751]

Pathway: phosphatidylglycerol biosynthesis (phospholipid metabolism) in Kosakonia cowanii JCM 10956 = DSM 18146.
